Menaquinone biosynthesis in Mycolicibacterium brisbanense

Class: Quinol/quinone metabolism. Proteins placed by automatic annotation (unreviewed entries).

Sub-pathway: menaquinol from 1,4-dihydroxy-2-naphthoate
Step 1 of 2: 1,4-dihydroxy-2-naphthoate polyprenyltransferase (EC 2.5.1.74). Genes: menA (RMCB_2666, A0A100VYZ2)
  an all-trans-polyprenyl diphosphate + 1,4-dihydroxy-2-naphthoate + H(+) = a 2-demethylmenaquinol + CO2 + diphosphate [RHEA:26478]
Step 2 of 2: demethylmenaquinone methyltransferase (EC 2.1.1.163). Genes: menG (RMCB_2718, A0A117I5K1)
  a 2-demethylmenaquinol + S-adenosyl-L-methionine = a menaquinol + S-adenosyl-L-homocysteine + H(+) [RHEA:42640]

Not placed at a step:
Member: o-succinylbenzoate synthase (EC 4.2.1.113). Genes: menC (RMCB_2705, A0A117I5L6)
  (1R,6R)-6-hydroxy-2-succinyl-cyclohexa-2,4-diene-1-carboxylate = 2-succinylbenzoate + H2O [RHEA:10196]
Member: 2-succinyl-5-enolpyruvyl-6-hydroxy-3-cyclohexene-1-carboxylic-acid synthase (EC 2.2.1.9). Genes: menD (RMCB_2711, A0A100VZ22)
  isochorismate + 2-oxoglutarate + H(+) = 5-enolpyruvoyl-6-hydroxy-2-succinyl-cyclohex-3-ene-1-carboxylate + CO2 [RHEA:25593]
Member: 1,4-dihydroxy-2-naphthoyl-CoA synthase (EC 4.1.3.36). Genes: menB (RMCB_2693, A0A100VZ05)
  2-succinylbenzoyl-CoA + H(+) = 1,4-dihydroxy-2-naphthoyl-CoA + H2O [RHEA:26562]
